Organism: Solanum tuberosum
Source: MapMan bin assignment (PLAZA 5.0)

Genes assigned to this bin (1):
- LOC102594136 (cytochrome P450 97B2, chloroplastic)

MapMan bin: Secondary metabolism > terpenoids > carotenoid biosynthesis > xanthophylls > carotenoid hydroxylase activities > carotenoid hydroxylase
Identifier: 9.1.6.2.1.4
Parent bin: Secondary metabolism > terpenoids > carotenoid biosynthesis > xanthophylls > carotenoid hydroxylase activities
